Organism: Cryptococcus amylolentus CBS 6039. Proteins placed by automatic annotation (unreviewed entries).

Other members. Genes: L202_05593 (A0A1E3HL15)

Pathway: pyridoxal 5'-phosphate salvage (cofactor metabolism) in Cryptococcus amylolentus CBS 6039.
